MapMan bin: RNA biosynthesis > RNA polymerase II-dependent transcription > RNA polymerase-II phosphorylation/dephosphorylation > group-I phosphatase
Species: Brassica napus
Database: MapMan bin assignment (PLAZA 5.0)
Identifier: 15.3.2.2
Parent bin: RNA biosynthesis > RNA polymerase II-dependent transcription > RNA polymerase-II phosphorylation/dephosphorylation

Genes assigned to this bin (8):
- A01p12960
- A03p00370
- A03p52860
- A08p15030
- C01p15610
- C03p00530
- C03p83130
- C07p51300
